Organism: Zobellella taiwanensis. Proteins placed by automatic annotation (unreviewed entries).

Sub-pathway: XMP from xanthine
Step 1 of 1: xanthine phosphoribosyltransferase (EC 2.4.2.22); hypoxanthine phosphoribosyltransferase (EC 2.4.2.8). Genes: gpt (C7I36_05140, A0A2P7R5H7)
  XMP + diphosphate = xanthine + 5-phospho-alpha-D-ribose 1-diphosphate [RHEA:10800]
  GMP + diphosphate = guanine + 5-phospho-alpha-D-ribose 1-diphosphate [RHEA:25424]
  IMP + diphosphate = hypoxanthine + 5-phospho-alpha-D-ribose 1-diphosphate [RHEA:17973]

Pathway: XMP biosynthesis via salvage pathway (purine metabolism) in Zobellella taiwanensis.
